A KEGG organism pathway
Organism: Leucobacter coleopterorum (Prokaryotes > Bacteria > Actinomycetota > Leucobacter)
The steps and any description are KEGG's general ones. This genome's genes are matched to them by orthology.
Only part of this genome's gene assignments is listed here.

[Reaction sequence 1 (genes listed for only part of it)]
1. UMP <=> UDP. Reaction R00158.
2. UDP <=> UTP. ATP + UDP <=> ADP + UTP (R00156, EC 2.7.4.6). Catalysed by nucleoside-diphosphate kinase: ndk (G7066_07070).
3. UTP => CTP. ATP + UTP + Ammonia <=> ADP + Orthophosphate + CTP (R00571, EC 6.3.4.2). Catalysed by CTP synthase: G7066_04275. Alternatively: ATP + UTP + L-Glutamine + H2O <=> ADP + Orthophosphate + CTP + L-Glutamate (R00573, EC 6.3.4.2). Catalysed by CTP synthase: G7066_04275.
4. CTP <=> CDP. ATP + CDP <=> ADP + CTP (R00570, EC 2.7.4.6). Catalysed by nucleoside-diphosphate kinase: ndk.

[Reaction sequence 2]
1. ADP => dADP. dADP + Thioredoxin disulfide + H2O <=> Thioredoxin + ADP (R02017, EC 1.17.4.1). Catalysed by ribonucleoside-diphosphate reductase beta chain: nrdF (G7066_01710).
2. dADP => dATP. ATP + dADP <=> ADP + dATP (R01137, EC 2.7.4.6). Catalysed by nucleoside-diphosphate kinase: ndk.
3. New starting compound: GDP => dGDP. dGDP + Thioredoxin disulfide + H2O <=> GDP + Thioredoxin (R02019, EC 1.17.4.1). Catalysed by ribonucleoside-diphosphate reductase beta chain: nrdF.
4. dGDP => dGTP. ATP + dGDP <=> ADP + dGTP (R01857, EC 2.7.4.6). Catalysed by nucleoside-diphosphate kinase: ndk.
5. New starting compound: CDP => dCDP. dCDP + Thioredoxin disulfide + H2O <=> Thioredoxin + CDP (R02024, EC 1.17.4.1). Catalysed by ribonucleoside-diphosphate reductase beta chain: nrdF.
6. dCDP <=> dCTP. ATP + dCDP <=> ADP + dCTP (R02326, EC 2.7.4.6). Catalysed by nucleoside-diphosphate kinase: ndk.
7. New starting compound: UDP => dUDP. dUDP + Thioredoxin disulfide + H2O <=> Thioredoxin + UDP (R02018, EC 1.17.4.1). Catalysed by ribonucleoside-diphosphate reductase beta chain: nrdF.
8. dUDP <=> dUTP. ATP + dUDP <=> ADP + dUTP (R02331, EC 2.7.4.6). Catalysed by nucleoside-diphosphate kinase: ndk.

[Further reactions]
L-Glutamine => Carbamoyl phosphate. 2 ATP + L-Glutamine + HCO3- + H2O <=> 2 ADP + Orthophosphate + L-Glutamate + Carbamoyl phosphate (R00575, EC 6.3.5.5). Catalysed by carbamoyl-phosphate synthase small subunit: carA (G7066_07630).
Carbamoyl phosphate => N-Carbamoyl-L-aspartate. Carbamoyl phosphate + L-Aspartate <=> Orthophosphate + N-Carbamoyl-L-aspartate (R01397, EC 2.1.3.2). Catalysed by aspartate carbamoyltransferase catalytic subunit: G7066_07650.
N-Carbamoyl-L-aspartate <=> (S)-Dihydroorotate. (S)-Dihydroorotate + H2O <=> N-Carbamoyl-L-aspartate (R01993, EC 3.5.2.3). Catalysed by dihydroorotase: G7066_07645.
Orotidine 5'-phosphate => UMP. Orotidine 5'-phosphate <=> UMP + CO2 (R00965, EC 4.1.1.23). Catalysed by orotidine-5'-phosphate decarboxylase: pyrF (G7066_07620).
dUTP => dUMP. dUTP + H2O <=> dUMP + Diphosphate (R02100, EC 3.6.1.23). Catalysed by dUTP diphosphatase: dut (G7066_07335).
dTDP <=> dTTP. ATP + dTDP <=> ADP + dTTP (R02093, EC 2.7.4.6). Catalysed by nucleoside-diphosphate kinase: ndk.
Uracil => UMP. UMP + Diphosphate <=> Uracil + 5-Phospho-alpha-D-ribose 1-diphosphate (R00966, EC 2.4.2.9). Catalysed by uracil phosphoribosyltransferase: upp (G7066_02130); pyrimidine operon attenuation protein / uracil phosphoribosyltransferase: pyrR (G7066_07655).
UMP => Uridine. UMP + H2O <=> Uridine + Orthophosphate (R00963, EC 3.1.3.5). Catalysed by 5'-nucleotidase: G7066_02730.
dUMP => Deoxyuridine. dUMP + H2O <=> Deoxyuridine + Orthophosphate (R02102, EC 3.1.3.5). Catalysed by 5'-nucleotidase: G7066_02730.
dTMP => Thymidine. dTMP + H2O <=> Thymidine + Orthophosphate (R01569, EC 3.1.3.5). Catalysed by 5'-nucleotidase: G7066_02730.
CMP => Cytidine. CMP + H2O <=> Cytidine + Orthophosphate (R00511, EC 3.1.3.5). Catalysed by 5'-nucleotidase: G7066_02730.
CMP <=> CDP. ATP + CMP <=> ADP + CDP (R00512, EC 2.7.4.25). Catalysed by CMP/dCMP kinase: cmk (G7066_04320).
dCMP => Deoxycytidine. dCMP + H2O <=> Deoxycytidine + Orthophosphate (R01664, EC 3.1.3.5). Catalysed by 5'-nucleotidase: G7066_02730.
dCMP <=> dCDP. ATP + dCMP <=> ADP + dCDP (R01665, EC 2.7.4.25). Catalysed by CMP/dCMP kinase: cmk.
2'-Deoxy-5-hydroxymethylcytidine-5'-diphosphate => 2'-Deoxy-5-hydroxymethylcytidine-5'-triphosphate. 2'-Deoxy-5-hydroxymethylcytidine-5'-diphosphate + ATP <=> 2'-Deoxy-5-hydroxymethylcytidine-5'-triphosphate + ADP (R00139, EC 2.7.4.6). Catalysed by nucleoside-diphosphate kinase: ndk.

Name of this pathway: Pyrimidine metabolism - Leucobacter coleopterorum
KEGG pathway leb00240
Class: Metabolism > Nucleotide metabolism
